Glycerophospholipid metabolism in Burkholderia gladioli BSR3

Class: Membrane lipid metabolism. Proteins placed by automatic annotation (unreviewed entries).

Member: glycerol-3-phosphate dehydrogenase [NAD(P)(+)] (EC 1.1.1.94); glycerol-3-phosphate dehydrogenase (NAD(+)) (EC 1.1.1.8). Genes: gpsA (bgla_1g35440, F2LE30)
  sn-glycerol 3-phosphate + NAD(+) = dihydroxyacetone phosphate + NADH + H(+) [RHEA:11092]
  sn-glycerol 3-phosphate + NADP(+) = dihydroxyacetone phosphate + NADPH + H(+) [RHEA:11096]
